Disease: Charcot-Marie-Tooth disease axonal type 2JJ
Species: Mus musculus
Database: Rat Genome Database disease ontology annotations
Description: A Charcot-Marie-Tooth disease type 2 that is characterized by adult onset of distal sensory impairment and distal muscle weakness and atrophy predominantly affecting the lower limbs and that has material basis in heterozygous mutation in the BAG3 gene on chromosome 10q26.
Identifier: DOID:0051043
Synonyms: Charcot-Marie-Tooth neuropathy, type 2JJ; CMT2JJ
Parent terms: is a Charcot-Marie-Tooth disease type 2; is a autosomal dominant disease
Evidence codes: ISO sequence orthology

Genes annotated directly (1):
- Bag3 (BCL2-associated athanogene 3): ISO from ClinVar; ISO from OMIM
